Organism: Streptomyces sviceus ATCC 29083. Proteins placed by automatic annotation (unreviewed entries).

Sub-pathway: phosphatidylethanolamine from CDP-diacylglycerol
Step 2 of 2: phosphatidylserine decarboxylase (EC 4.1.1.65). Genes: psd (SSEG_05183, B5I0B1)
  a 1,2-diacyl-sn-glycero-3-phospho-L-serine + H(+) = a 1,2-diacyl-sn-glycero-3-phosphoethanolamine + CO2 [RHEA:20828]

Pathway: phosphatidylethanolamine biosynthesis (phospholipid metabolism) in Streptomyces sviceus ATCC 29083.
